EMBL GEMs Tsukamurella paurometabola DSM 20162: genome-scale metabolic model of Tsukamurella paurometabola DSM 20162
Built automatically with CarveMe from the RefSeq genome (Machado et al. 2018, PMID 30192979).

The model has 1555 reactions, 1128 metabolites and 820 genes. Metabolites by compartment: cytosol 804, periplasm 166, extracellular space 158.
The model file names no subsystems; reactions are grouped by the subsystem or pathway that their identifiers have in BiGG, VMH, KEGG or MetaCyc, so a group may be only a fragment of its pathway.

Subsystems (reactions, genes):
- Exchange and demand reactions: 160, 0
- Transport, Inner Membrane: 129, 57
- Cofactor and Prosthetic Group Biosynthesis: 120, 110
- Cell Envelope Biosynthesis: 106, 41
- Glycerophospholipid metabolism: 91, 23
- Nucleotide Salvage Pathway: 90, 53
- Transport: 86, 78
- Alternate Carbon Metabolism: 77, 65
- Transport, Outer Membrane Porin: 62, 1
- Membrane Lipid Metabolism: 49, 25
- Transport, extracellular: 42, 27
- Inorganic Ion Transport and Metabolism: 30, 15
- Arginine and proline metabolism: 27, 30
- Purine and Pyrimidine Biosynthesis: 21, 22
- Tyrosine, Tryptophan, and Phenylalanine Metabolism: 20, 23
- Glycolysis / Gluconeogenesis: 19, 25
- Oxidative Phosphorylation: 18, 26
- Valine, leucine, and isoleucine metabolism: 17, 17
- Methionine Metabolism: 17, 11
- Reactions with no subsystem: 16, 11
- Folate Metabolism: 15, 12
- PHAs Metabolism: 14, 2
- Citric Acid Cycle: 13, 19
- Threonine and Lysine Metabolism: 13, 18
- Fatty Acid Metabolism: 13, 10
- Pentose phosphate pathway: 12, 15
- Histidine metabolism: 11, 11
- Pyruvate metabolism: 10, 11
- Cysteine Metabolism: 10, 15
- Transport, Outer Membrane: 9, 1
- Glycine and Serine Metabolism: 9, 11
- Membrane Metabolism: 9, 1
- Alanine and Aspartate Metabolism: 8, 9
- Nitrogen metabolism: 8, 9
- Lysine metabolism: 8, 10
- Redox Metabolism: 7, 7
- Phosphate and sulfur: 7, 1
- Aromatic Compounds Degradation, B Ketoadipate pathway: 6, 7
- Vitamins and Cofactor Biosynthesis: 6, 4
- Carbohydrates and related molecules: 6, 2
- Anaplerotic Reactions: 6, 6
- Murein Recycling: 5, 3
- Sulfur metabolism: 5, 4
- Methylglyoxal Metabolism: 5, 4
- Aromatic Compound degradation: 5, 5
- 4 hydroxyphenylacetate catabolism: 5, 3
- Lipids: 4, 2
- Amino Acid Metabolism: 4, 6
- Polyprenyl Metabolism: 4, 1
- Fatty acid activation: 4, 7
- Glutamate metabolism: 4, 5
- Glyoxylate and dicarboxylate metabolism: 4, 4
- Xylan Metabolism: 4, 2
- Fatty Acid Degradation: 3, 9
- Propanoate metabolism: 3, 9
- Nucleotide Metabolism: 3, 3
- TCA cycle: 3, 5
- Purine metabolism: 3, 2
- Other Amino Acid Metabolism: 3, 5
- Pyrimidine metabolism: 3, 1
- Membrane bioenergetics: 3, 1
- Galactose metabolism: 3, 0
- Glycine, serine, alanine, and threonine metabolism: 3, 2
- Murein Biosynthesis: 3, 2
- Nucleotides and nucleic acids: 2, 4
- Purine synthesis: 2, 1
- Glycine, serine and threonine metabolism: 2, 2
- Alternate Carbon and Nitrogen source, Amines and Polyamines Metabolism: 2, 2
- Starch and sucrose metabolism: 2, 2
- Glycerolipid metabolism: 2, 3
- Riboflavin metabolism: 2, 2
- Putative Transporters: 2, 1
- Glucan Metabolism: 2, 1
- Glyoxylate Metabolism: 2, 1
- Glutathione metabolism: 2, 1
- Tyrosine metabolism: 2, 3
- Energy Metabolism: 2, 1
- Central Metabolism: 2, 3
- Channel-type facilitator: 2, 5
- NAD Metabolism: 2, 1
- Biomass and maintenance functions: 2, 3
- Gluconeogenesis: 2, 1
- Respiration: 2, 2
- Cofactor Metabolism: 2, 2
- Benzoate degradation: 1, 1
- Urea cycle and metabolism of amino groups: 1, 1
- Aminosugars metabolism: 1, 1
- Thiamine metabolism: 1, 1
- IMP Biosynthesis: 1, 3
- Ubiquinone Biosynthesis: 1, 1
- Cellulose Metabolism: 1, 0
- Folate biosynthesis: 1, 0
- UTP/CTP de novo Synthesis: 1, 1
- Valine, leucine and isoleucine degradation: 1, 0
- Fatty acid synthesis: 1, 0
- Methane metabolism: 1, 3
- Wood Ljungadhl Pathway: 1, 1
- Photosynthesis: 1, 0
- One carbon pool by folate: 1, 1
- Butanoate metabolism: 1, 3
- Laminarine Metabolism: 1, 1
- Fructose and mannose metabolism: 1, 1
- Inositol phosphate metabolism: 1, 1
- 1 2 Propanediol Catabolism: 1, 1
- Inositol Metabolism: 1, 2
- Nicotinate and nicotinamide metabolism: 1, 1
- Other: 1, 0
- Aromatic Acid Breakdown: 1, 1
- CoA Biosynthesis: 1, 1
- Vitamin B6 metabolism: 1, 1
- Pyridoxine Metabolism: 1, 1
- Nucleotides: 1, 2
- Oxidoreduction of electron transfer metabolites: 1, 1
- Cofactor and Prosthetic Group Metabolism: 1, 5
- Tryptophan metabolism: 1, 2
- UREA CYCLE: 1, 3

Biomass reaction Biomass reaction: 0.000215957 10-Formyltetrahydrofolate + 0.497466 L-Alanine + 0.000215957 S-Adenosyl-L-methionine + 0.286451 L-Arginine + 0.233442 L-Asparagine + 0.233442 L-Aspartate + 52.4155 ATP + 0.00504062 Calcium + 0.00504062 Chloride + 0.000557809 Coenzyme A + 9.68419e-05 Co2+ + 0.129292 CTP + 0.000686609 Cu2+ + 0.0886878 L-Cysteine + 0.0253397 DATP + 0.0261638 DCTP + 0.0261638 DGTP + 0.0253397 DTTP + 0.000215957 Flavin adenine dinucleotide oxidized + 0.00650293 Fe2+ + 0.00756142 Fe3+ + 0.254849 L-Glutamine + 0.254849 L-Glutamate + 0.59329 Glycine + 0.208303 GTP + 47.0666 H2O + 0.0917461 L-Histidine + 0.281354 L-Isoleucine + 0.189029 Potassium + 0.436303 L-Leucine + 0.332324 L-Lysine + 0.148832 L-Methionine + 0.00840103 Magnesium + 0.000215957 5,10-Methylenetetrahydrofolate + 0.000669178 Mn2+ + 9.68419e-05 Menaquinol 8 + 0.00177318 Nicotinamide adenine dinucleotide + 0.000432883 Nicotinamide adenine dinucleotide phosphate + 0.179414 L-Phenylalanine + 0.214074 L-Proline + 0.000215957 Pyridoxal 5'-phosphate + 0.000215957 Riboflavin + 0.208977 L-Serine + 0.004201 Sulfate + 0.000215957 5,6,7,8-Tetrahydrofolate + 0.000215957 Thiamine diphosphate + 0.245675 L-Threonine + 0.0550478 L-Tryptophan + 0.133541 L-Tyrosine + 0.0968419 Undecaprenyl-diphospho-N-acetylmuramoyl-(N-acetylglucosamine)-L-ala-D-glu-meso-2,6-diaminopimeloyl-D-ala-D-ala + 0.139553 UTP + 0.409798 L-Valine + 0.000330231 Zinc => 52.2462 ADP + 52.2462 H+ + 52.242 Phosphate + 0.749462 Diphosphate